Phytoene biosynthesis in Paraoerskovia marina

Class: Carotenoid biosynthesis. Proteins placed by automatic annotation (unreviewed entries).

Other members. Genes: SAMN04489860_2701 (A0A1H1W3H9)
